Predicted complex ABCC5-SLC30A2
Organism: Homo sapiens
Complex Portal accession: CPX-12378

Components:
1. ABCC5 (ATP-binding cassette sub-family C member 5, UniProt O15440)
2. SLC30A2 (Proton-coupled zinc antiporter SLC30A2, UniProt Q9BRI3)

hu.MAP: huMAP3_04343.1
Evidence: machine learning method evidence used in automatic assertion (ECO:0008004)